Coenzyme A biosynthesis in Streptomyces nymphaeiformis

Class: Cofactor biosynthesis. Proteins placed by automatic annotation (unreviewed entries).

Sub-pathway: CoA from (R)-pantothenate
Step 1 of 5: pantothenate kinase (EC 2.7.1.33). Genes: coaX (GGE06_002882, A0A7W7U0M8), coaA (GGE06_004541, A0A7W7XCE4)
  (R)-pantothenate + ATP = (R)-4'-phosphopantothenate + ADP + H(+) [RHEA:16373]
Step 3 of 5: phosphopantothenoylcysteine decarboxylase (EC 4.1.1.36); phosphopantothenate--cysteine ligase (CTP) (EC 6.3.2.5). Genes: coaBC (GGE06_006660, A0A7W7U6E7)
  N-[(R)-4-phosphopantothenoyl]-L-cysteine + H(+) = (R)-4'-phosphopantetheine + CO2 [RHEA:16793]
  (R)-4'-phosphopantothenate + L-cysteine + CTP = N-[(R)-4-phosphopantothenoyl]-L-cysteine + CMP + diphosphate + H(+) [RHEA:19397]
Step 4 of 5: pantetheine-phosphate adenylyltransferase (EC 2.7.7.3). Genes: coaD (GGE06_003710, A0A7W7U0K4)
  (R)-4'-phosphopantetheine + ATP + H(+) = 3'-dephospho-CoA + diphosphate [RHEA:19801]
Step 5 of 5: dephospho-CoA kinase (EC 2.7.1.24). Genes: coaE (GGE06_001013, A0A7W7TVH4)
  3'-dephospho-CoA + ATP = ADP + CoA + H(+) [RHEA:18245]
